Target: Fam169a
Organism: Rattus norvegicus (translated from human by orthology)
Evidence: text mining, prediction, high-throughput screens or automatic expansion of pathway diagrams; not curated as such by hand
Identifier: A0A8I6G2A6

Text-mined or predicted regulation:
Transcription factors without a cited paper, each regulates transcription of Fam169a: A6IXY6, Ep300 [ENCODE-proximal]; A6JX14 [JASPAR, ReMap, DoRothEA confidence C]; E2f4, Ets1, Foxa1, Gata3, Hnf4a, Tfap2c, Tp53 [PAZAR, DoRothEA confidence D]; Nr2f6, Sox13 [ReMap, DoRothEA confidence D]